Lipid metabolism > lipid trafficking > fatty acid transporter (ABCA)
Citrus clementina, MapMan bin assignment (PLAZA 5.0)

Identifier: 5.8.5
Parent bin: Lipid metabolism > lipid trafficking

Genes assigned to this bin (1):
- LOC18046592 (ABC transporter A family member 2)
